Organism: Desulfovibrio intestinalis. Proteins placed by automatic annotation (unreviewed entries).

Sub-pathway: D-glycero-alpha-D-manno-heptose 7-phosphate and D-glycero-beta-D-manno-heptose 7-phosphate from sedoheptulose 7-phosphate
Step 1 of 1: D-sedoheptulose-7-phosphate isomerase (EC 5.3.1.28). Genes: gmhA (HNQ38_001910, A0A7W8FGH7)
  2 D-sedoheptulose 7-phosphate = D-glycero-alpha-D-manno-heptose 7-phosphate + D-glycero-beta-D-manno-heptose 7-phosphate [RHEA:27489]

Pathway: D-glycero-D-manno-heptose 7-phosphate biosynthesis (carbohydrate biosynthesis) in Desulfovibrio intestinalis.
